Organism: Lacipirellula parvula. Proteins placed by automatic annotation (unreviewed entries).

Sub-pathway: S-adenosyl-L-methionine from L-methionine
Step 1 of 1: methionine adenosyltransferase (EC 2.5.1.6). Genes: metK (PLANPX_5049, A0A5K7XHG8)
  L-methionine + ATP + H2O = S-adenosyl-L-methionine + phosphate + diphosphate [RHEA:21080]

Pathway: S-adenosyl-L-methionine biosynthesis (amino-acid biosynthesis) in Lacipirellula parvula.
